AGORA2 Citrobacter amalonaticus FDAARGOS 122: Cell wall biosynthesis
Organism: Citrobacter amalonaticus FDAARGOS 122
34 reactions and 22 genes.

1. Ethanolamine ammonia-lyase, EC 4.3.1.7
   Ethanolamine -> Acetaldehyde + Ammonium  (cytosol)
   Genes: Citrobacter_amalonaticus_FDAARGOS_122__.RAST.CDS.459 or Citrobacter_amalonaticus_FDAARGOS_122__.RAST.CDS.458

2. glucosamine-1-phosphate N-acetyltransferase, EC 2.3.1.157
   Acetyl-CoA + D-Glucosamine 1-phosphate -> N-Acetyl-D-glucosamine 1-phosphate + CoA + H+  (cytosol)
   Genes: Citrobacter_amalonaticus_FDAARGOS_122__.RAST.CDS.1693 and Citrobacter_amalonaticus_FDAARGOS_122__.RAST.CDS.1693

3. glutamine synthetase (uaaAgld), EC 6.3.1.2
   ATP + Ammonium + Undecaprenyl-diphospho-N-acetylmuramoyl-(N-acetylglucosamine)-L-alanyl-D-glutamyl-L-lysyl-D-alanyl-D-alanine -> ADP + H+ + phosphate + Undecaprenyl-diphospho-N-acetylmuramoyl-(N-acetylglucosamine)-L-alanyl-D-glutaminyl-L-lysyl-D-alanyl-D-alanine  (cytosol)
   Genes: Citrobacter_amalonaticus_FDAARGOS_122__.RAST.CDS.1568

4. Hexadecanoyl(palmitoyl)-glycerol-3-phosphate O-acyltransferase
   Glycerol 3-phosphate + fa6coa,Iso-C16:0 CoA Isohexadecanoyl-CoA <-> 1-hexadecanoyl-sn-glycerol 3-phosphate + CoA  (cytosol)
   Genes: Citrobacter_amalonaticus_FDAARGOS_122__.RAST.CDS.1361 or (Citrobacter_amalonaticus_FDAARGOS_122__.RAST.CDS.2368 and Citrobacter_amalonaticus_FDAARGOS_122__.RAST.CDS.3614)

5. phosphoglucosamine mutase, EC 5.4.2.10
   D-Glucosamine 1-phosphate <-> D-Glucosamine 6-phosphate  (cytosol)
   Genes: Citrobacter_amalonaticus_FDAARGOS_122__.RAST.CDS.2261

6. Stearoyl-glycerol-3-phosphate O-acyltransferase
   Glycerol 3-phosphate + Stearoyl-CoA (n-C18:0CoA) -> 1-octadecanoyl-sn-glycerol 3-phosphate + CoA  (cytosol)
   Genes: Citrobacter_amalonaticus_FDAARGOS_122__.RAST.CDS.1361 or (Citrobacter_amalonaticus_FDAARGOS_122__.RAST.CDS.3614 and Citrobacter_amalonaticus_FDAARGOS_122__.RAST.CDS.2368)

7. Tetradecanoyl-CoA(myristoyl)-glycerol-3-phosphate O-acyltransferase
   Glycerol 3-phosphate + Tetradecanoyl-CoA (n-C14:0CoA) <-> 1-tetradecanoyl-sn-glycerol 3-phosphate + CoA  (cytosol)
   Genes: Citrobacter_amalonaticus_FDAARGOS_122__.RAST.CDS.1361 or (Citrobacter_amalonaticus_FDAARGOS_122__.RAST.CDS.2368 and Citrobacter_amalonaticus_FDAARGOS_122__.RAST.CDS.3614)

8. dTDP-4-amino-4,6-dideoxy-D-glucose transaminase, EC 2.6.1.59
   dTDP-4-dehydro-6-deoxy-alpha-D-glucose(2-) + L-glutamate -> 2-Oxoglutarate + dTDP-4-amino-4,6-dideoxy-D-galactose  (cytosol)
   Genes: Citrobacter_amalonaticus_FDAARGOS_122__.RAST.CDS.1638

9. dTDP-4-amino-4,6-dideoxy-D-glucose acetyltransferase, EC 2.3.1.210
   Acetyl-CoA + dTDP-4-amino-4,6-dideoxy-D-galactose -> CoA + dTDP-4-acetamido-4,6-dideoxy-D-galactose + H+  (cytosol)
   Genes: Citrobacter_amalonaticus_FDAARGOS_122__.RAST.CDS.1639

10. DTDP-4-Dehydrorhamnose 3, 5-Epimerase, EC 5.1.3.13
   dTDP-4-dehydro-6-deoxy-alpha-D-glucose(2-) -> dTDP-4-dehydro-6-deoxy-L-mannose(2-)  (cytosol)

11. myristoyl-lipoteichoic acid synthesis (n=24), linked, N-acetylglucosamine substituted, EC 2.7.8.-
   Myristoyllipoteichoic acid (n=24), linked, unsubstituted + 24 UDP-N-acetyl-alpha-D-glucosamine(2-) <-> 24 H+ + Myristoyllipoteichoic acid (n=24), linked, N-acetyl-D-glucosamine + 24 UDP  (cytosol)
   Genes: Citrobacter_amalonaticus_FDAARGOS_122__.RAST.CDS.4359 or Citrobacter_amalonaticus_FDAARGOS_122__.RAST.CDS.1645

12. palmitoyl-lipoteichoic acid synthesis (n=24), linked, N-acetylglucosamine substituted, EC 2.7.8.-
   Palmitoyllipoteichoic acid (n=24), linked, unsubstituted + 24 UDP-N-acetyl-alpha-D-glucosamine(2-) <-> 24 H+ + Palmitoyllipoteichoic acid (n=24), linked, N-acetyl-D-glucosamine + 24 UDP  (cytosol)
   Genes: Citrobacter_amalonaticus_FDAARGOS_122__.RAST.CDS.1645 or Citrobacter_amalonaticus_FDAARGOS_122__.RAST.CDS.4359

13. stearoyl-lipoteichoic acid synthesis (n=24), linked, N-acetylglucosamine substituted, EC 2.7.8.-
   Stearoyllipoteichoic acid (n=24), linked, unsubstituted + 24 UDP-N-acetyl-alpha-D-glucosamine(2-) <-> 24 H+ + Stearoyllipoteichoic acid (n=24), linked, N-acetyl-D-glucosamine + 24 UDP  (cytosol)
   Genes: Citrobacter_amalonaticus_FDAARGOS_122__.RAST.CDS.1645 or Citrobacter_amalonaticus_FDAARGOS_122__.RAST.CDS.4359

14. anteisopentadecanoyl-lipoteichoic acid synthesis (n=24), linked, N-acetylglucosamine substituted, EC 2.7.8.-
   Anteisopentadecanoyllipoteichoic acid (n=24), linked, unsubstituted + 24 UDP-N-acetyl-alpha-D-glucosamine(2-) <-> Anteisopentadecanoyllipoteichoic acid (n=24), linked, N-acetyl-D-glucosamine + 24 H+ + 24 UDP  (cytosol)
   Genes: Citrobacter_amalonaticus_FDAARGOS_122__.RAST.CDS.1645 or Citrobacter_amalonaticus_FDAARGOS_122__.RAST.CDS.4359

15. anteisoheptadecanoyl-lipoteichoic acid synthesis (n=24), linked, N-acetylglucosamine substituted, EC 2.7.8.-
   Anteisoheptadecanoyllipoteichoic acid (n=24), linked, unsubstituted + 24 UDP-N-acetyl-alpha-D-glucosamine(2-) <-> Anteisoheptadecanoyllipoteichoic acid (n=24), linked, N-acetyl-D-glucosamine + 24 H+ + 24 UDP  (cytosol)
   Genes: Citrobacter_amalonaticus_FDAARGOS_122__.RAST.CDS.1645 or Citrobacter_amalonaticus_FDAARGOS_122__.RAST.CDS.4359

16. isotetradecanoyl-lipoteichoic acid synthesis (n=24), linked, N-acetylglucosamine substituted, EC 2.7.8.-
   Isotetradecanoyllipoteichoic acid (n=24), linked, unsubstituted + 24 UDP-N-acetyl-alpha-D-glucosamine(2-) <-> 24 H+ + Isotetradecanoyllipoteichoic acid (n=24), linked, N-acetyl-D-glucosamine + 24 UDP  (cytosol)
   Genes: Citrobacter_amalonaticus_FDAARGOS_122__.RAST.CDS.4359 or Citrobacter_amalonaticus_FDAARGOS_122__.RAST.CDS.1645

17. isopentadecanoyl-lipoteichoic acid synthesis (n=24), linked, N-acetylglucosamine substituted, EC 2.7.8.-
   Isopentadecanoyllipoteichoic acid (n=24), linked, unsubstituted + 24 UDP-N-acetyl-alpha-D-glucosamine(2-) <-> 24 H+ + Isopentadecanoyllipoteichoic acid (n=24), linked, N-acetyl-D-glucosamine + 24 UDP  (cytosol)
   Genes: Citrobacter_amalonaticus_FDAARGOS_122__.RAST.CDS.4359 or Citrobacter_amalonaticus_FDAARGOS_122__.RAST.CDS.1645

18. isohexadecanoyl-lipoteichoic acid synthesis (n=24), linked, N-acetylglucosamine substituted, EC 2.7.8.-
   Isohexadecanoyllipoteichoic acid (n=24), linked, unsubstituted + 24 UDP-N-acetyl-alpha-D-glucosamine(2-) <-> 24 H+ + Isohexadecanoyllipoteichoic acid (n=24), linked, N-acetyl-D-glucosamine + 24 UDP  (cytosol)
   Genes: Citrobacter_amalonaticus_FDAARGOS_122__.RAST.CDS.1645 or Citrobacter_amalonaticus_FDAARGOS_122__.RAST.CDS.4359

19. isoheptadecanoyl-lipoteichoic acid synthesis (n=24), linked, N-acetylglucosamine substituted, EC 2.7.8.-
   Isoheptadecanoyllipoteichoic acid (n=24), linked, unsubstituted + 24 UDP-N-acetyl-alpha-D-glucosamine(2-) <-> 24 H+ + Isoheptadecanoyllipoteichoic acid (n=24), linked, N-acetyl-D-glucosamine + 24 UDP  (cytosol)
   Genes: Citrobacter_amalonaticus_FDAARGOS_122__.RAST.CDS.4359 or Citrobacter_amalonaticus_FDAARGOS_122__.RAST.CDS.1645

20. UDP-N-acetylenolpyruvoylglucosamine reductase, EC 1.1.1.158
   H+ + NADPH + UDP-N-acetyl-3-O-(1-carboxyvinyl)-D-glucosamine -> NADP+ + UDP-N-acetylmuramate  (cytosol)
   Genes: Citrobacter_amalonaticus_FDAARGOS_122__.RAST.CDS.1443

21. UDP-N-acetylmuramoyl-L-alanine synthetase, EC 6.3.2.8
   L-alanine + ATP + UDP-N-acetylmuramate -> ADP + H+ + phosphate + UDP-N-acetylmuramoyl-L-alanine  (cytosol)
   Genes: Citrobacter_amalonaticus_FDAARGOS_122__.RAST.CDS.2586

22. UDP-N-acetylmuramoyl-L-alanyl-D-glutamate synthetase, EC 6.3.2.9
   ATP + D-Glutamate + UDP-N-acetylmuramoyl-L-alanine -> ADP + H+ + phosphate + UDP-N-acetylmuramoyl-L-alanyl-D-glutamate  (cytosol)
   Genes: Citrobacter_amalonaticus_FDAARGOS_122__.RAST.CDS.2583

23. UDP-N-acetylmuramoyl-L-alanyl-D-glutamyl-meso-2,6-diaminopimelate synthetase, EC 6.3.2.13
   meso-2,6-Diaminoheptanedioate + ATP + UDP-N-acetylmuramoyl-L-alanyl-D-glutamate -> ADP + H+ + phosphate + UDP-N-acetylmuramoyl-L-alanyl-D-gamma-glutamyl-meso-2,6-diaminopimelate  (cytosol)
   Genes: Citrobacter_amalonaticus_FDAARGOS_122__.RAST.CDS.2580

24. UDP-N-acetylmuramoyl-L-alanyl-D-glutamyl-meso-2,6-diaminopimeloyl-D-alanyl-D-alanine synthetase, EC 6.3.2.15
   D-Alanyl-D-alanine + ATP + UDP-N-acetylmuramoyl-L-alanyl-D-gamma-glutamyl-meso-2,6-diaminopimelate -> ADP + H+ + phosphate + UDP-N-acetylmuramoyl-L-alanyl-D-glutamyl-meso-2,6-diaminopimeloyl-D-alanyl-D-alanine  (cytosol)

25. phospho-N-acetylmuramoyl-pentapeptide-transferase (meso-2,6-diaminopimelate), EC 2.7.8.13
   Undecaprenyl phosphate + UDP-N-acetylmuramoyl-L-alanyl-D-glutamyl-meso-2,6-diaminopimeloyl-D-alanyl-D-alanine -> Undecaprenyl-diphospho-N-acetylmuramoyl-L-alanyl-D-glutamyl-meso-2,6-diaminopimeloyl-D-alanyl-D-alanine + UMP  (cytosol)
   Genes: Citrobacter_amalonaticus_FDAARGOS_122__.RAST.CDS.2582

26. UDP-N-acetylglucosamine-N-acetylmuramyl-(pentapeptide)pyrophosphoryl-undecaprenol N-acetylglucosamine transferase, EC 2.4.1.227
   UDP-N-acetyl-alpha-D-glucosamine(2-) + Undecaprenyl-diphospho-N-acetylmuramoyl-L-alanyl-D-glutamyl-meso-2,6-diaminopimeloyl-D-alanyl-D-alanine -> H+ + Undecaprenyl-diphospho-N-acetylmuramoyl-(N-acetylglucosamine)-L-ala-D-glu-meso-2,6-diaminopimeloyl-D-ala-D-ala + UDP  (cytosol)
   Genes: Citrobacter_amalonaticus_FDAARGOS_122__.RAST.CDS.2585

27. glutamine synthetase (uaagmda), EC 6.3.1.2
   ATP + Ammonium + Undecaprenyl-diphospho-N-acetylmuramoyl-(N-acetylglucosamine)-L-ala-D-glu-meso-2,6-diaminopimeloyl-D-ala-D-ala -> ADP + H+ + phosphate + Undecaprenyl-diphospho-N-acetylmuramoyl-(N-acetylglucosamine)-L-alanyl-D-glutaminyl-meso-2,6-diaminopimeloyl-D-alanyl-D-alanine  (cytosol)
   Genes: Citrobacter_amalonaticus_FDAARGOS_122__.RAST.CDS.1568

28. Peptidoglycan subunit synthesis
   Peptidoglycan polymer (n-1 subunits) + H+ + Undecaprenyl-diphospho-N-acetylmuramoyl-(N-acetylglucosamine)-L-ala-D-glu-meso-2,6-diaminopimeloyl-D-ala-D-ala -> Peptidoglycan polymer (n subunits) + CO2 + Undecaprenyl diphosphate  (cytosol)
   Genes: Citrobacter_amalonaticus_FDAARGOS_122__.RAST.CDS.2646 or Citrobacter_amalonaticus_FDAARGOS_122__.RAST.CDS.2068

29. undecaprenyl-diphosphatase, EC 3.6.1.27
   H2O + Undecaprenyl diphosphate -> H+ + phosphate + Undecaprenyl phosphate  (cytosol)
   Genes: Citrobacter_amalonaticus_FDAARGOS_122__.RAST.CDS.2370

30. UDP-N-acetylglucosamine:undecaprenylphosphate N-acetylglucosamine -1-phosphate transferase, EC 2.7.8.33
   UDP-N-acetyl-alpha-D-glucosamine(2-) + Undecaprenyl phosphate -> UMP + Undecaprenyl diphospho N-acetyl-glucosamine  (cytosol)
   Genes: Citrobacter_amalonaticus_FDAARGOS_122__.RAST.CDS.4359 or Citrobacter_amalonaticus_FDAARGOS_122__.RAST.CDS.1645

31. phospho-N-acetylmuramoyl-pentapeptide-transferase (gamma-glutamate), EC 2.7.8.13
   UDP-N-acetylmuramoyl-L-alanyl-gamma-D-glutamyl-L-lysyl-D-alanyl-D-alanine + Undecaprenyl phosphate -> Undecaprenyl-diphospho-N-acetylmuramoyl-L-alanyl-gamma-D-glutamyl-L-lysyl-D-alanyl-D-alanine + UMP  (cytosol)
   Genes: Citrobacter_amalonaticus_FDAARGOS_122__.RAST.CDS.2582

32. UDP-N-acetylglucosamine-N-acetylmuramyl-(pentapeptide)pyrophosphoryl-undecaprenol N-acetylglucosamine transferase, EC 2.4.1.227
   Undecaprenyl-diphospho-N-acetylmuramoyl-L-alanyl-gamma-D-glutamyl-L-lysyl-D-alanyl-D-alanine + UDP-N-acetyl-alpha-D-glucosamine(2-) -> H+ + Undecaprenyl-diphospho-N-acetylmuramoyl-(N-acetylglucosamine)-L-alanyl-gamma-D-glutamyl-L-lysyl-D-alanyl-D-alanine + UDP  (cytosol)
   Genes: Citrobacter_amalonaticus_FDAARGOS_122__.RAST.CDS.2585

33. glutamine synthetase (uaaGgla), EC 6.3.1.2
   ATP + Ammonium + Undecaprenyl-diphospho-N-acetylmuramoyl-(N-acetylglucosamine)-L-alanyl-gamma-D-glutamyl-L-lysyl-D-alanyl-D-alanine -> ADP + H+ + phosphate + Undecaprenyl-diphospho-N-acetylmuramoyl-(N-acetylglucosamine)-L-alanyl-D-isoglutaminyl-L-lysyl-D-alanyl-D-alanine  (cytosol)
   Genes: Citrobacter_amalonaticus_FDAARGOS_122__.RAST.CDS.1568

34. Undecaprenyl diphosphate synthase, EC 2.5.1.31
   Farnesyl diphosphate + 8 Isopentenyl diphosphate -> 8 Diphosphate + Undecaprenyl diphosphate  (cytosol)
   Genes: Citrobacter_amalonaticus_FDAARGOS_122__.RAST.CDS.2669

Genes: Citrobacter_amalonaticus_FDAARGOS_122__.RAST.CDS.4359, Citrobacter_amalonaticus_FDAARGOS_122__.RAST.CDS.1645, Citrobacter_amalonaticus_FDAARGOS_122__.RAST.CDS.459, Citrobacter_amalonaticus_FDAARGOS_122__.RAST.CDS.458, Citrobacter_amalonaticus_FDAARGOS_122__.RAST.CDS.1693, Citrobacter_amalonaticus_FDAARGOS_122__.RAST.CDS.1568, Citrobacter_amalonaticus_FDAARGOS_122__.RAST.CDS.1361, Citrobacter_amalonaticus_FDAARGOS_122__.RAST.CDS.2368, Citrobacter_amalonaticus_FDAARGOS_122__.RAST.CDS.3614, Citrobacter_amalonaticus_FDAARGOS_122__.RAST.CDS.2582, Citrobacter_amalonaticus_FDAARGOS_122__.RAST.CDS.2646, Citrobacter_amalonaticus_FDAARGOS_122__.RAST.CDS.2068, Citrobacter_amalonaticus_FDAARGOS_122__.RAST.CDS.2261, Citrobacter_amalonaticus_FDAARGOS_122__.RAST.CDS.1639, Citrobacter_amalonaticus_FDAARGOS_122__.RAST.CDS.1638, Citrobacter_amalonaticus_FDAARGOS_122__.RAST.CDS.2580, Citrobacter_amalonaticus_FDAARGOS_122__.RAST.CDS.2585, Citrobacter_amalonaticus_FDAARGOS_122__.RAST.CDS.2583, Citrobacter_amalonaticus_FDAARGOS_122__.RAST.CDS.2586, Citrobacter_amalonaticus_FDAARGOS_122__.RAST.CDS.1443, Citrobacter_amalonaticus_FDAARGOS_122__.RAST.CDS.2370, Citrobacter_amalonaticus_FDAARGOS_122__.RAST.CDS.2669